# Taurine and hypotaurine metabolism - Mycoplasma mobile
KEGG pathway mmo00430
Organism: Mycoplasma mobile (Prokaryotes > Bacteria > Mycoplasmatota > Mesomycoplasma)
Genes are placed on KEGG's reference pathway by orthology. The organism may not use every step.
Class: Metabolism > Metabolism of other amino acids

Phosphate acetyltransferase-acetate kinase pathway, acetyl-CoA => acetate (module M00579, complete in this genome)
1. Acetyl-CoA <=> Acetyl phosphate. Acetyl-CoA + Orthophosphate <=> CoA + Acetyl phosphate (R00230, EC 2.3.1.8). Catalysed by phosphate acetyltransferase: pta (MMOB1680).
2. Acetyl phosphate <=> Acetate. ATP + Acetate <=> ADP + Acetyl phosphate (R00315, EC 2.7.2.1). Catalysed by acetate kinase: ackA (MMOB1690).

Further reactions
  L-Alanine <=> Pyruvate. L-Alanine + NAD+ + H2O <=> Pyruvate + Ammonia + NADH + H+ (R00396, EC 1.4.1.1). Catalysed by alanine dehydrogenase: ald (MMOB1000).

Modules complete in this genome
  Phosphate acetyltransferase-acetate kinase pathway, acetyl-CoA => acetate (M00579)
